AMP biosynthesis via de novo pathway in Eikenella corrodens CC92I

Class: Purine metabolism. Proteins placed by automatic annotation (unreviewed entries).

Sub-pathway: AMP from IMP
Step 1 of 2: adenylosuccinate synthase (EC 6.3.4.4). Genes: purA (HMPREF1177_01835, V7IDS4)
  IMP + L-aspartate + GTP = N(6)-(1,2-dicarboxyethyl)-AMP + GDP + phosphate + 2 H(+) [RHEA:15753]
Step 2 of 2: adenylosuccinate lyase (EC 4.3.2.2). Genes: HMPREF1177_01402 (V7IEE5)
  N(6)-(1,2-dicarboxyethyl)-AMP = fumarate + AMP [RHEA:16853]
  (2S)-2-[5-amino-1-(5-phospho-beta-D-ribosyl)imidazole-4-carboxamido]succinate = 5-amino-1-(5-phospho-beta-D-ribosyl)imidazole-4-carboxamide + fumarate [RHEA:23920]
